Organism: Candidatus Galacturonatibacter soehngenii. Proteins placed by automatic annotation (unreviewed entries).

Member: beta-ketoacyl-[acyl-carrier-protein] synthase III (EC 2.3.1.180); branched-chain beta-ketoacyl-[acyl-carrier-protein] synthase (EC 2.3.1.300). Genes: fabH (F7O84_07210, A0A7V7QN08)
  malonyl-[ACP] + acetyl-CoA + H(+) = 3-oxobutanoyl-[ACP] + CO2 + CoA [RHEA:12080]
  2-methylpropanoyl-CoA + malonyl-[ACP] + H(+) = 4-methyl-3-oxopentanoyl-[ACP] + CO2 + CoA [RHEA:42268]
  3-methylbutanoyl-CoA + malonyl-[ACP] + H(+) = 5-methyl-3-oxohexanoyl-[ACP] + CO2 + CoA [RHEA:42272]
  (2S)-2-methylbutanoyl-CoA + malonyl-[ACP] + H(+) = (4S)-4-methyl-3-oxohexanoyl-[ACP] + CO2 + CoA [RHEA:42276]
Member: 3-oxoacyl-[acyl-carrier-protein] reductase (EC 1.1.1.100). Genes: fabG (F7O84_07065, A0A7V7QNG0)
  a (3R)-hydroxyacyl-[ACP] + NADP(+) = a 3-oxoacyl-[ACP] + NADPH + H(+) [RHEA:17397]
Member: beta-ketoacyl-[acyl-carrier-protein] synthase I (EC 2.3.1.41); beta-ketoacyl-[acyl-carrier-protein] synthase II (EC 2.3.1.179). Genes: fabF (F7O84_07060, A0A7V7QMX5)
  a fatty acyl-[ACP] + malonyl-[ACP] + H(+) = a 3-oxoacyl-[ACP] + holo-[ACP] + CO2 [RHEA:22836]
  (9Z)-hexadecenoyl-[ACP] + malonyl-[ACP] + H(+) = 3-oxo-(11Z)-octadecenoyl-[ACP] + holo-[ACP] + CO2 [RHEA:55040]
Other members. Genes: acpP (F7O84_05940, A0A7V7QNC8), acpP (F7O84_07080, A0A7V7QNR1), accB (F7O84_07055, A0A7V7UHM6)

Pathway: fatty acid biosynthesis (lipid metabolism) in Candidatus Galacturonatibacter soehngenii.
